Amino acid metabolism > biosynthesis > glutamate family > glutamate-derived amino acids > gamma-aminobutyrate (GABA)
Ceratophyllum demersum, MapMan bin assignment (PLAZA 5.0)

Identifier: 4.1.1.1.3
Parent bin: Amino acid metabolism > biosynthesis > glutamate family > glutamate-derived amino acids
Child terms with annotated genes: Amino acid metabolism > biosynthesis > glutamate family > glutamate-derived amino acids > gamma-aminobutyrate (GABA) > glutamate decarboxylase (5)

Amino acid metabolism > biosynthesis > glutamate family > glutamate-derived amino acids > gamma-aminobutyrate (GABA) > glutamate decarboxylase (5):
- CDE05G2712
- CDE05G2288
- CDE05G3214
- CDE05G2874
- CDE05G0101
